Pathway: Carbapenem biosynthesis - Serratia plymuthica AS9
KEGG pathway srr00332
Organism: Serratia plymuthica AS9 (Prokaryotes > Bacteria > Enterobacteria > Serratia)
The steps and any description are KEGG's general ones. This genome's genes are matched to them by orthology.
Class: Metabolism > Biosynthesis of other secondary metabolites

## Reactions
L-Glutamate => L-Glutamyl 5-phosphate. ATP + L-Glutamate <=> ADP + L-Glutamyl 5-phosphate (R00239, EC 2.7.2.11). Catalysed by glutamate 5-kinase: SerAS9_0892.
L-Glutamyl 5-phosphate => L-Glutamate 5-semialdehyde. L-Glutamate 5-semialdehyde + Orthophosphate + NADP+ <=> L-Glutamyl 5-phosphate + NADPH + H+ (R03313, EC 1.2.1.41). Catalysed by glutamate-5-semialdehyde dehydrogenase: SerAS9_0893.
